Organism: Dorcoceras hygrometricum
Source: PlantRegMap
Method: promoter motif matches that lie in conserved elements or pass the FunTFBS conservation filter

Targets with a functional binding site (FunTFBS) (8):
F511_03559, F511_04281, F511_05174, F511_09263, F511_10759, F511_12291, F511_16179, F511_33494

Targets with a motif in a conserved element (127):
F511_39645, F511_28258, F511_38858, F511_14792, F511_26443, F511_37632, F511_17822, F511_04096, F511_27039, F511_20618, F511_33088, F511_13664, F511_16323, F511_24562, F511_18587, F511_08992, F511_06150, F511_02447, F511_15083, F511_42871, F511_12620, F511_12777, F511_17130, F511_24225, F511_23680,
F511_18965, F511_13949, F511_36341, F511_20684, F511_31914, F511_21379, F511_02789, F511_07727, F511_24107, F511_08007, F511_26733, F511_05584, F511_19552, F511_12208, F511_14684, F511_13121, F511_05533, F511_12325, F511_04715, F511_21425, F511_17644, F511_01628, F511_12855, F511_26140, F511_17226,
F511_40439, F511_39481, F511_06762, F511_05469, F511_06724, F511_05208, F511_39929, F511_14897, F511_20208, F511_31976, F511_14042, F511_15682, F511_18989, F511_30216, F511_08168, F511_14583, F511_14129, F511_03748, F511_01309, F511_13222, F511_39892, F511_29656, F511_37358, F511_04476, F511_26192,
F511_07676, F511_23153, F511_07035, F511_29289, F511_15815, F511_03830, F511_10622, F511_35769, F511_01228, F511_35930, F511_09170, F511_03617, F511_23843, F511_25438, F511_26504, F511_16580, F511_40000, F511_15283, F511_02834, F511_32467, F511_12184, F511_21512, F511_07034, F511_29302, F511_15284,
F511_04571, F511_22885, F511_35829, F511_40113, F511_01276, F511_41347, F511_12298, F511_08347, F511_03226, F511_10011, F511_07552, F511_12297, F511_15702, F511_29136, F511_15956, F511_26505, F511_42859, F511_00892, F511_35348, F511_26112, F511_33262, F511_03432, F511_28618, F511_16254, F511_24215,
F511_02296, F511_12163

Regulon: F511_06333 targets
